Aminoacyl-tRNA biosynthesis - Spiroplasma corruscae
KEGG pathway scou00970
Organism: Spiroplasma corruscae (Prokaryotes > Bacteria > Mycoplasmatota > Spiroplasma)
Projected from a reference pathway through KEGG orthologs, so not all of it need apply to this organism.
Class: Genetic Information Processing > Translation

Reactions
L-Tyrosine => L-Tyrosyl-tRNA(Tyr). ATP + L-Tyrosine + tRNA(Tyr) <=> AMP + Diphosphate + L-Tyrosyl-tRNA(Tyr) (R02918, EC 6.1.1.1). Catalysed by tyrosyl-tRNA synthetase: tyrS (SCORR_v1c01490).
L-Alanine => L-Alanyl-tRNA. ATP + L-Alanine + tRNA(Ala) <=> AMP + Diphosphate + L-Alanyl-tRNA (R03038, EC 6.1.1.7). Catalysed by alanyl-tRNA synthetase: alaS (SCORR_v1c09430).
L-Arginine => L-Arginyl-tRNA(Arg). ATP + L-Arginine + tRNA(Arg) <=> AMP + Diphosphate + L-Arginyl-tRNA(Arg) (R03646, EC 6.1.1.19). Catalysed by arginyl-tRNA synthetase: argS (SCORR_v1c09970).
L-Asparagine => L-Asparaginyl-tRNA(Asn). ATP + L-Asparagine + tRNA(Asn) <=> AMP + Diphosphate + L-Asparaginyl-tRNA(Asn) (R03648, EC 6.1.1.22). Catalysed by asparaginyl-tRNA synthetase: asnC (SCORR_v1c00820).
L-Asparaginyl-tRNA(Asn) => L-Aspartyl-tRNA(Asn). L-Asparaginyl-tRNA(Asn) + L-Glutamate + Orthophosphate + ADP <=> L-Aspartyl-tRNA(Asn) + L-Glutamine + ATP + H2O (R04212, EC 6.3.5.6). Catalysed by aspartyl-tRNA(Asn)/glutamyl-tRNA(Gln) amidotransferase subunit A: gatA (SCORR_v1c01080); aspartyl-tRNA(Asn)/glutamyl-tRNA(Gln) amidotransferase subunit B: gatB (SCORR_v1c01090); aspartyl-tRNA(Asn)/glutamyl-tRNA(Gln) amidotransferase subunit C: gatC (SCORR_v1c01070).
L-Cysteine => L-Cysteinyl-tRNA(Cys). ATP + L-Cysteine + tRNA(Cys) <=> AMP + Diphosphate + L-Cysteinyl-tRNA(Cys) (R03650, EC 6.1.1.16). Catalysed by cysteinyl-tRNA synthetase: cysS (SCORR_v1c00290).
L-Glutamate => L-Glutamyl-tRNA(Gln). ATP + L-Glutamate + tRNA(Gln) <=> AMP + Diphosphate + L-Glutamyl-tRNA(Gln) (R03651, EC 6.1.1.24). Catalysed by nondiscriminating glutamyl-tRNA synthetase: gltX (SCORR_v1c09710).
Glutaminyl-tRNA => L-Glutamyl-tRNA(Gln). Glutaminyl-tRNA + L-Glutamate + Orthophosphate + ADP <=> L-Glutamyl-tRNA(Gln) + L-Glutamine + ATP + H2O (R03905, EC 6.3.5.7). Catalysed by aspartyl-tRNA(Asn)/glutamyl-tRNA(Gln) amidotransferase subunit A: gatA; aspartyl-tRNA(Asn)/glutamyl-tRNA(Gln) amidotransferase subunit B: gatB; aspartyl-tRNA(Asn)/glutamyl-tRNA(Gln) amidotransferase subunit C: gatC.
Glycine => Glycyl-tRNA(Gly). ATP + Glycine + tRNA(Gly) <=> AMP + Diphosphate + Glycyl-tRNA(Gly) (R03654, EC 6.1.1.14). Catalysed by glycyl-tRNA synthetase: glyS (SCORR_v1c02790).
L-Histidine => L-Histidyl-tRNA(His). ATP + L-Histidine + tRNA(His) <=> AMP + Diphosphate + L-Histidyl-tRNA(His) (R03655, EC 6.1.1.21). Catalysed by histidyl-tRNA synthetase: hisS (SCORR_v1c03650).
L-Isoleucine => L-Isoleucyl-tRNA(Ile). ATP + L-Isoleucine + tRNA(Ile) <=> AMP + Diphosphate + L-Isoleucyl-tRNA(Ile) (R03656, EC 6.1.1.5). Catalysed by isoleucyl-tRNA synthetase: ileS (SCORR_v1c02480).
L-Leucine => L-Leucyl-tRNA. ATP + L-Leucine + tRNA(Leu) <=> AMP + Diphosphate + L-Leucyl-tRNA (R03657, EC 6.1.1.4). Catalysed by leucyl-tRNA synthetase: leuS (SCORR_v1c08970).
L-Lysine => L-Lysyl-tRNA. ATP + L-Lysine + tRNA(Lys) <=> AMP + Diphosphate + L-Lysyl-tRNA (R03658, EC 6.1.1.6). Catalysed by lysyl-tRNA synthetase, class II: lysS (SCORR_v1c00170).
L-Methionine => L-Methionyl-tRNA. ATP + L-Methionine + tRNA(Met) <=> AMP + Diphosphate + L-Methionyl-tRNA (R03659, EC 6.1.1.10). Catalysed by methionyl-tRNA synthetase: metS (SCORR_v1c09820).
L-Methionyl-tRNA + 10-Formyltetrahydrofolate <=> Tetrahydrofolate + N-Formylmethionyl-tRNA (R03940, EC 2.1.2.9). Catalysed by methionyl-tRNA formyltransferase: fmt (SCORR_v1c07240).
L-Phenylalanine => L-Phenylalanyl-tRNA(Phe). ATP + L-Phenylalanine + tRNA(Phe) <=> AMP + Diphosphate + L-Phenylalanyl-tRNA(Phe) (R03660, EC 6.1.1.20). Catalysed by phenylalanyl-tRNA synthetase alpha chain: pheS (SCORR_v1c02290); phenylalanyl-tRNA synthetase beta chain: pheT (SCORR_v1c02300).
L-Proline => L-Prolyl-tRNA(Pro). ATP + L-Proline + tRNA(Pro) <=> AMP + Diphosphate + L-Prolyl-tRNA(Pro) (R03661, EC 6.1.1.15). Catalysed by prolyl-tRNA synthetase: proS (SCORR_v1c08730).
L-Serine => L-Seryl-tRNA(Ser). ATP + L-Serine + tRNA(Ser) <=> AMP + Diphosphate + L-Seryl-tRNA(Ser) (R03662, EC 6.1.1.11). Catalysed by seryl-tRNA synthetase: serS (SCORR_v1c08460).
L-Threonine => L-Threonyl-tRNA(Thr). ATP + L-Threonine + tRNA(Thr) <=> AMP + Diphosphate + L-Threonyl-tRNA(Thr) (R03663, EC 6.1.1.3). Catalysed by threonyl-tRNA synthetase: thrS (SCORR_v1c08450).
L-Tryptophan => L-Tryptophanyl-tRNA(Trp). ATP + L-Tryptophan + tRNA(Trp) <=> AMP + Diphosphate + L-Tryptophanyl-tRNA(Trp) (R03664, EC 6.1.1.2). Catalysed by tryptophanyl-tRNA synthetase: trpS (SCORR_v1c08390).
L-Valine => L-Valyl-tRNA(Val). ATP + L-Valine + tRNA(Val) <=> AMP + Diphosphate + L-Valyl-tRNA(Val) (R03665, EC 6.1.1.9). Catalysed by valyl-tRNA synthetase: valS (SCORR_v1c04410).
L-Aspartate => L-Aspartyl-tRNA(Asp). tRNA(Asp) + L-Aspartate + ATP <=> L-Aspartyl-tRNA(Asp) + Diphosphate + AMP (R05577, EC 6.1.1.12). Catalysed by aspartyl-tRNA synthetase: aspS (SCORR_v1c03660).
L-Glutamate => L-Glutamyl-tRNA(Glu). tRNA(Glu) + L-Glutamate + ATP <=> L-Glutamyl-tRNA(Glu) + Diphosphate + AMP (R05578, EC 6.1.1.24). Catalysed by nondiscriminating glutamyl-tRNA synthetase: gltX.
L-Serine => L-Seryl-tRNA(Sec). ATP + L-Serine + tRNA(Sec) <=> AMP + Diphosphate + L-Seryl-tRNA(Sec) (R08218, EC 6.1.1.11). Catalysed by seryl-tRNA synthetase: serS.

Other genes on the map
SCORR_v1t020: tRNA-Glu [K14224]
SCORR_v1t230: tRNA-Tyr [K14236]
SCORR_v1t190: tRNA-Trp [K14238]
